A KEGG organism pathway
Organism: Quercus suber (cork oak) (Eukaryotes > Plants > Eudicots > Beech family)
The steps and any description are KEGG's general ones. This genome's genes are matched to them by orthology.

Reactions:
* GDP-L-fucose + [Protein]-L-serine <=> GDP + G13052 (R09295, EC 2.4.1.221). Catalysed by peptide-O-fucosyltransferase: 111985990.
* UDP-N-acetyl-D-glucosamine + [Protein]-L-serine <=> UDP + G12573 (R09304, EC 2.4.1.255). Catalysed by protein O-GlcNAc transferase: 112025241, 112006539, 111996774.

Other genes on the map:
* 112007084: peptidyl serine alpha-galactosyltransferase [K20781; EC 2.4.1.-]
* 111988885: hydroxyproline O-arabinosyltransferase 3-like isoform X1 [K20782; EC 2.4.2.58]
* 112009932: hydroxyproline O-arabinosyltransferase 1-like [K20782; EC 2.4.2.58]
* 111993313: hydroxyproline O-arabinosyltransferase 1 [K20782; EC 2.4.2.58]
* 112002128: hydroxyproline O-arabinosyltransferase 3 [K20782; EC 2.4.2.58]
* 112030244: hydroxyproline O-arabinosyltransferase 1-like [K20782; EC 2.4.2.58]
* 111987310: arabinosyltransferase RRA3-like [K20783; EC 2.4.2.-]
* 112012156: arabinosyltransferase RRA3-like [K20783; EC 2.4.2.-]
* 112003637: arabinosyltransferase RRA3-like [K20783; EC 2.4.2.-]
* 112003642: arabinosyltransferase RRA3-like [K20783; EC 2.4.2.-]
* 112020622: arabinosyltransferase RRA3-like [K20783; EC 2.4.2.-]
* 111992930: arabinosyltransferase XEG113 isoform X1 [K20784; EC 2.4.2.-]

This pathway is Other types of O-glycan biosynthesis - Quercus suber (cork oak).
KEGG pathway qsu00514
Class: Metabolism > Glycan biosynthesis and metabolism
